Organism: Phyllostachys edulis
Source: MosobambooCyc enzyme list, placed on PMN pathways by enzyme name (computationally predicted pathway/genome database)

Reactions in order:
1. ammonium + L-glutamate + ATP => H+ + L-glutamine + ADP + phosphate (EC 6.3.1.2)
   enzyme: glutamine synthetase, encoded by PH02Gene50495, PH02Gene09906, PH02Gene11764, PH02Gene04855, PH02Gene01111, PH02Gene08093, PH02Gene26599, PH02Gene18282, PH02Gene18457, PH02Gene36512, PH02Gene39509, PH02Gene00428
2. 2 ATP + L-glutamine + hydrogen carbonate + H2O => L-glutamate + carbamoyl phosphate + 2 ADP + phosphate + 2 H+ (EC 6.3.5.5)
   enzyme: carbamoyl phosphate synthetase, encoded by PH02Gene29668, PH02Gene47415, PH02Gene16224, PH02Gene18333, PH02Gene22023, PH02Gene22172
3. L-ornithine + carbamoyl phosphate <=> H+ + L-citrulline + phosphate (EC 2.1.3.3)
   enzyme: ornithine carbamoyltransferase, encoded by PH02Gene22041, PH02Gene37233
   follows step 8
4. L-citrulline [in] => L-citrulline [out]
   enzyme: arginine/citrulline exchanger, encoded by PH02Gene29963, PH02Gene29964, PH02Gene10880
5. L-citrulline [in] => L-citrulline [out]
   no enzyme is linked to this step in the database
6. H+ + L-citrulline + phosphate => L-ornithine + carbamoyl phosphate (EC 2.1.3.3)
   no enzyme is linked to this step in the database
7. L-ornithine [in] => L-ornithine [out]
   no enzyme is linked to this step in the database
8. L-ornithine [in] => L-ornithine [out]
   enzyme: ornithine/ornithine exchanger, encoded by PH02Gene29963, PH02Gene29964, PH02Gene10880
9. carbamoyl phosphate + ADP + H2O + H+ <=> ammonium + hydrogen carbonate + ATP (EC 2.7.2.2)
   enzyme: carbamate kinase, encoded by PH02Gene29668, PH02Gene47415, PH02Gene16224, PH02Gene18333, PH02Gene22023, PH02Gene22172
   follows step 6

Genes (23): PH02Gene50495, PH02Gene09906, PH02Gene11764, PH02Gene04855, PH02Gene01111, PH02Gene08093, PH02Gene26599, PH02Gene18282, PH02Gene18457, PH02Gene36512, PH02Gene39509, PH02Gene00428, PH02Gene29668, PH02Gene47415, PH02Gene16224, PH02Gene18333, PH02Gene22023, PH02Gene22172, PH02Gene22041, PH02Gene37233, PH02Gene29963, PH02Gene29964, PH02Gene10880

The pathway described above is: ornithine-citrulline shuttle

Identifier: PWY-7060
Pathway class: Photosynthesis
Linked pathways: CO2 -> Calvin-Benson-Bassham cycle

Summary (from the reference record of this pathway):
In plants photorespiratory glycine oxidation in leaf mitochondria yields ammonia in large amounts. The excessive amount of cytotoxic ammonia inside mitochondria is refixed into glutamate in the chloroplasts [PMID 19555410] since the critical enzyme glutamate synthase (GOGAT) is exclusively located in the chloroplasts. However our knowledge about how ammonia is shuffled from mitochondria into chloroplasts is incomplete. The original thoughts are that ammonia itself is either actively or passively transported into chloroplasts and it is in the chloroplasts where ammonia is refixed. Two other proposals emerged since the discovery of a mitochondrial localized glutamine synthase which suggested that ammonia is refixed into glutamine within mitochondria [PMID 15273293] and transported, in the form of either glutamine [PMID 16143558] or citrulline [PMID 15273293, 8278506] into chloroplasts thereafter. In the form of citrulline, the ornithine-citrulline shuttle not only transfers ammonia from mitochondria to chloroplasts, it also simultaneously transfers one molecule of CO2 that is released from photorespiration back into chloroplasts for refixation. However, this proposed dual-functional shuttle comes with an energy cost. Comparing to the conventional proposal of direct ammonia transfer, it would consume two additional molecules of ATP. On the other hand, the glutamine-glutamate shuttle although only transfers ammonia would not cost any additional energy [PMID 16143558]. Up to date, there is not enough evidence to distinguish which one(s) of the three scenarios operate in vivo.
